One subsystem of EMBL GEMs Clostridium homopropionicum DSM 5847, a genome-scale metabolic model of Clostridium homopropionicum DSM 5847: 3 reactions and 2 genes.
The model file names no subsystems; reactions are grouped by the subsystem or pathway that their identifiers have in BiGG, VMH, KEGG or MetaCyc, so a group may be only a fragment of its pathway.

reaction | equation | compartment | EC | gene rule | PMID
FMN reductase  NADPH dependent | FMN + H+ + NADPH → NADP+ + Flavin mononucleotide reduced | cytosol | - | WP_082204442.1 | -
NADH dehydrogenase  Menaquinone 7  no proton | H+ + NADH + Menaquinone 7 → NAD+ + Menaquinol 7 | cytosol | - | WP_052222766.1 | -
Nitrate reductase | 2 H+ [cytosol] + Nitrate [cytosol] + Menaquinol 7 [cytosol] → H2O [cytosol] + Nitrite [cytosol] + 2 H+ [extracellular space] + Menaquinone 7 [cytosol] | several | - | - | -

Subsystem: Membrane bioenergetics